# Pyrimidine metabolism - Malus domestica (apple)
KEGG pathway mdm00240
Organism: Malus domestica (apple) (Eukaryotes > Plants > Eudicots > Rose family)
Projected from a reference pathway through KEGG orthologs, so not all of it need apply to this organism.
Class: Metabolism > Nucleotide metabolism

[Pyrimidine deoxyribonucleotide biosynthesis, UDP => dTTP (module M00938, complete in this genome)]
1. UDP => dUDP. dUDP + Thioredoxin disulfide + H2O <=> Thioredoxin + UDP (R02018, EC 1.17.4.1). Catalysed by ribonucleoside-diphosphate reductase subunit M1: 103401829, 103418293; ribonucleoside-diphosphate reductase subunit M2: 103403833, 103432016, 103442123, 103453059.
2. dUDP <=> dUTP. ATP + dUDP <=> ADP + dUTP (R02331, EC 2.7.4.6). Catalysed by nucleoside-diphosphate kinase: 103404467, 103437370, 103439015, 103455035, 114825364.
3. dUTP => dUMP. Reaction R02100. No gene is listed for this step.
4. dUMP => dTMP. dUMP + 5,10-Methylenetetrahydrofolate <=> Dihydrofolate + dTMP (R02101, EC 2.1.1.45). Catalysed by dihydrofolate reductase / thymidylate synthase: 103440375, 103448418.
5. dTMP => dTDP. ATP + dTMP <=> ADP + dTDP (R02094, EC 2.7.4.9). Catalysed by dTMP kinase: 103404221, 103411128.
6. dTDP <=> dTTP. ATP + dTDP <=> ADP + dTTP (R02093, EC 2.7.4.6). Catalysed by nucleoside-diphosphate kinase: 103404467, 103437370, 103439015, 103455035, 114825364.

[Pyrimidine degradation, uracil => beta-alanine, thymine => 3-aminoisobutanoate (module M00046, complete in this genome)]
1. Uracil <=> 5,6-Dihydrouracil. Reaction R00978 or R00977. No gene is listed for this step.
2. 5,6-Dihydrouracil <=> 3-Ureidopropionate. 5,6-Dihydrouracil + H2O <=> 3-Ureidopropionate (R02269, EC 3.5.2.2). Catalysed by dihydropyrimidinase: 114823959.
3. 3-Ureidopropionate => beta-Alanine. 3-Ureidopropionate + H2O <=> beta-Alanine + CO2 + Ammonia (R00905, EC 3.5.1.6). Catalysed by beta-ureidopropionase: 103445002.
4. New starting compound: Thymine <=> (R)-5,6-Dihydrothymine. Reaction R01415 or R11026. No gene is listed for this step.
5. (R)-5,6-Dihydrothymine <=> (R)-3-Ureidoisobutyrate. (R)-5,6-Dihydrothymine + H2O <=> (R)-3-Ureidoisobutyrate (R03055, EC 3.5.2.2). Catalysed by dihydropyrimidinase: 114823959.
6. (R)-3-Ureidoisobutyrate => (R)-3-Amino-2-methylpropanoate. (R)-3-Ureidoisobutyrate + H2O <=> (R)-3-Amino-2-methylpropanoate + CO2 + Ammonia (R04666, EC 3.5.1.6). Catalysed by beta-ureidopropionase: 103445002.

[Deoxyribonucleotide biosynthesis, ADP/GDP/CDP/UDP => dATP/dGTP/dCTP/dUTP (module M00053, complete in this genome)]
1. ADP => dADP. dADP + Thioredoxin disulfide + H2O <=> Thioredoxin + ADP (R02017, EC 1.17.4.1). Catalysed by ribonucleoside-diphosphate reductase subunit M1: 103401829, 103418293; ribonucleoside-diphosphate reductase subunit M2: 103403833, 103432016, 103442123, 103453059.
2. dADP => dATP. ATP + dADP <=> ADP + dATP (R01137, EC 2.7.4.6). Catalysed by nucleoside-diphosphate kinase: 103404467, 103437370, 103439015, 103455035, 114825364.
3. New starting compound: GDP => dGDP. dGDP + Thioredoxin disulfide + H2O <=> GDP + Thioredoxin (R02019, EC 1.17.4.1). Catalysed by ribonucleoside-diphosphate reductase subunit M1: 103401829, 103418293; ribonucleoside-diphosphate reductase subunit M2: 103403833, 103432016, 103442123, 103453059.
4. dGDP => dGTP. ATP + dGDP <=> ADP + dGTP (R01857, EC 2.7.4.6). Catalysed by nucleoside-diphosphate kinase: 103404467, 103437370, 103439015, 103455035, 114825364.
5. New starting compound: CDP => dCDP. dCDP + Thioredoxin disulfide + H2O <=> Thioredoxin + CDP (R02024, EC 1.17.4.1). Catalysed by ribonucleoside-diphosphate reductase subunit M1: 103401829, 103418293; ribonucleoside-diphosphate reductase subunit M2: 103403833, 103432016, 103442123, 103453059.
6. dCDP <=> dCTP. ATP + dCDP <=> ADP + dCTP (R02326, EC 2.7.4.6). Catalysed by nucleoside-diphosphate kinase: 103404467, 103437370, 103439015, 103455035, 114825364.
7. New starting compound: UDP => dUDP. Reaction R02018 (103401829, 103418293, 103403833, 103432016, 103442123, 103453059), as in step 1 of module M00938.
8. dUDP <=> dUTP. Reaction R02331 (103404467, 103437370, 103439015, 103455035, 114825364), as in step 2 of module M00938.

[Pyrimidine ribonucleotide biosynthesis, UMP => UDP/UTP,CDP/CTP (module M00052, partly present)]
1. UMP <=> UDP. ATP + UMP <=> ADP + UDP (R00158, EC 2.7.4.14, 2.7.4.22). Catalysed by uridylate kinase: 103424760; UMP-CMP kinase: 103410088.
2. UDP <=> UTP. ATP + UDP <=> ADP + UTP (R00156, EC 2.7.4.6). Catalysed by nucleoside-diphosphate kinase: 103404467, 103437370, 103439015, 103455035, 114825364.
3. UTP => CTP. Reaction R00571 or R00573. No gene is listed for this step.
4. CTP <=> CDP. ATP + CDP <=> ADP + CTP (R00570, EC 2.7.4.6). Catalysed by nucleoside-diphosphate kinase: 103404467, 103437370, 103439015, 103455035, 114825364.

[Further reactions]
- L-Glutamine => Carbamoyl phosphate. 2 ATP + L-Glutamine + HCO3- + H2O <=> 2 ADP + Orthophosphate + L-Glutamate + Carbamoyl phosphate (R00575, EC 6.3.5.5). Catalysed by carbamoyl-phosphate synthase large subunit: 103422012, 114819522.
- Carbamoyl phosphate => N-Carbamoyl-L-aspartate. Carbamoyl phosphate + L-Aspartate <=> Orthophosphate + N-Carbamoyl-L-aspartate (R01397, EC 2.1.3.2). Catalysed by aspartate carbamoyltransferase catalytic subunit: 103425297.
- N-Carbamoyl-L-aspartate <=> (S)-Dihydroorotate. (S)-Dihydroorotate + H2O <=> N-Carbamoyl-L-aspartate (R01993, EC 3.5.2.3). Catalysed by dihydroorotase: 103411857.
- Orotate + 5-Phospho-alpha-D-ribose 1-diphosphate <=> Orotidine 5'-phosphate. Orotidine 5'-phosphate + Diphosphate <=> Orotate + 5-Phospho-alpha-D-ribose 1-diphosphate (R01870, EC 2.4.2.10). Catalysed by uridine monophosphate synthetase: 103444184.
- Orotidine 5'-phosphate => UMP. Orotidine 5'-phosphate <=> UMP + CO2 (R00965, EC 4.1.1.23). Catalysed by uridine monophosphate synthetase: 103444184.
- UMP => Uridine. UMP + H2O <=> Uridine + Orthophosphate (R00963, EC 3.1.3.5). Catalysed by 5'/3'-nucleotidase: 103410284, 103416137, 103453576.
- Uridine => UMP. ATP + Uridine <=> ADP + UMP (R00964, EC 2.7.1.48). Catalysed by uridine kinase: 103419429.
- Uracil <=> Pseudouridine 5'-phosphate. Uracil + D-Ribose 5-phosphate <=> Pseudouridine 5'-phosphate + H2O (R01055, EC 4.2.1.70). Catalysed by pseudouridylate synthase: 103413165.
- Uridine => UMP. UTP + Uridine <=> UDP + UMP (R00967). Catalysed by uridine kinase: 103419429.
- Uridine => UMP. GTP + Uridine <=> GDP + UMP (R00968, EC 2.7.1.48). Catalysed by uridine kinase: 103419429.
- Uridine => UMP. ITP + Uridine <=> IDP + UMP (R00970). Catalysed by uridine kinase: 103419429.
- Uridine => Uracil. Uridine + H2O <=> Uracil + D-Ribose (R01080, EC 3.2.2.3). Catalysed by uridine nucleosidase: 103446507.
- Uridine => UMP. dGTP + Uridine <=> dGDP + UMP (R01880). Catalysed by uridine kinase: 103419429.
- Uridine => UMP. dTTP + Uridine <=> dTDP + UMP (R02097). Catalysed by uridine kinase: 103419429.
- Uridine => UMP. dCTP + Uridine <=> dCDP + UMP (R02327). Catalysed by uridine kinase: 103419429.
- Uridine => UMP. dUTP + Uridine <=> dUDP + UMP (R02332). Catalysed by uridine kinase: 103419429.
- UDP => UMP. UDP + H2O <=> UMP + Orthophosphate (R00155, EC 3.6.1.5). Catalysed by apyrase: 103431911, 103448163, 103451818; apyrase: 103417106, 103428652.
- dUMP => dUDP. ATP + dUMP <=> ADP + dUDP (R02098, EC 2.7.4.9). Catalysed by dTMP kinase: 103404221, 103411128.
- dUMP => Deoxyuridine. dUMP + H2O <=> Deoxyuridine + Orthophosphate (R02102, EC 3.1.3.5, 3.1.3.89). Catalysed by 5'/3'-nucleotidase: 103410284, 103416137, 103453576; 5'-deoxynucleotidase: 103416471, 103425506.
- Deoxyuridine => dUMP. ATP + Deoxyuridine <=> ADP + dUMP (R02099, EC 2.7.1.21). Catalysed by thymidine kinase: 103422493.
- dTMP => Thymidine. dTMP + H2O <=> Thymidine + Orthophosphate (R01569, EC 3.1.3.5, 3.1.3.89). Catalysed by 5'/3'-nucleotidase: 103410284, 103416137, 103453576; 5'-deoxynucleotidase: 103416471, 103425506.
- Thymidine => dTMP. ATP + Thymidine <=> ADP + dTMP (R01567, EC 2.7.1.21). Catalysed by thymidine kinase: 103422493.
- dTDP => dTMP. dTDP + H2O <=> dTMP + Orthophosphate (R02092, EC 3.6.1.5). Catalysed by apyrase: 103431911, 103448163, 103451818; apyrase: 103417106, 103428652.
- dTTP => dTDP. dTTP + H2O <=> dTDP + Orthophosphate (R02095, EC 3.6.1.5). Catalysed by apyrase: 103431911, 103448163, 103451818; apyrase: 103417106, 103428652.
- dTTP => dTMP. dTTP + H2O <=> dTMP + Diphosphate (R11323, EC 3.6.1.9). Catalysed by ectonucleotide pyrophosphatase/phosphodiesterase family member 1/3: 103415864, 103450290.
- UTP => UDP. UTP + H2O <=> UDP + Orthophosphate (R00159, EC 3.6.1.5). Catalysed by apyrase: 103431911, 103448163, 103451818; apyrase: 103417106, 103428652.
- UTP => UMP. UTP + H2O <=> UMP + Diphosphate (R00662, EC 3.6.1.9). Catalysed by ectonucleotide pyrophosphatase/phosphodiesterase family member 1/3: 103415864, 103450290.
- CTP => CMP. CTP + H2O <=> CMP + Diphosphate (R00515, EC 3.6.1.9). Catalysed by ectonucleotide pyrophosphatase/phosphodiesterase family member 1/3: 103415864, 103450290.
- Cytidine => CMP. ATP + Cytidine <=> ADP + CMP (R00513, EC 2.7.1.48). Catalysed by uridine kinase: 103419429.
- CMP => Cytidine. CMP + H2O <=> Cytidine + Orthophosphate (R00511, EC 3.1.3.5, 3.1.3.91). Catalysed by 5'/3'-nucleotidase: 103410284, 103416137, 103453576; 7-methylguanosine nucleotidase: 103442426.
- Cytidine => CMP. UTP + Cytidine <=> UDP + CMP (R00516). Catalysed by uridine kinase: 103419429.
- CMP <=> CDP. ATP + CMP <=> ADP + CDP (R00512, EC 2.7.4.14). Catalysed by UMP-CMP kinase: 103410088.
- CDP => CMP. CDP + H2O <=> CMP + Orthophosphate (R00514, EC 3.6.1.5). Catalysed by apyrase: 103431911, 103448163, 103451818; apyrase: 103417106, 103428652.
- dCTP => dCMP. dCTP + H2O <=> dCMP + Diphosphate (R01668, EC 3.6.1.12). Catalysed by dCTP diphosphatase: 103415799, 139190702.
- dCMP => dUMP. dCMP + H2O <=> dUMP + Ammonia (R01663, EC 3.5.4.12). Catalysed by dCMP deaminase: 103415158.
- dCMP => Deoxycytidine. dCMP + H2O <=> Deoxycytidine + Orthophosphate (R01664, EC 3.1.3.5, 3.1.3.89). Catalysed by 5'/3'-nucleotidase: 103410284, 103416137, 103453576; 5'-deoxynucleotidase: 103416471, 103425506.
- dCMP <=> dCDP. ATP + dCMP <=> ADP + dCDP (R01665, EC 2.7.4.14). Catalysed by UMP-CMP kinase: 103410088.
- 2'-Deoxy-5-hydroxymethylcytidine-5'-diphosphate => 2'-Deoxy-5-hydroxymethylcytidine-5'-triphosphate. 2'-Deoxy-5-hydroxymethylcytidine-5'-diphosphate + ATP <=> 2'-Deoxy-5-hydroxymethylcytidine-5'-triphosphate + ADP (R00139, EC 2.7.4.6). Catalysed by nucleoside-diphosphate kinase: 103404467, 103437370, 103439015, 103455035, 114825364.
- Cytidine => CMP. GTP + Cytidine <=> GDP + CMP (R00517, EC 2.7.1.48). Catalysed by uridine kinase: 103419429.
- Cytidine => CMP. dATP + Cytidine <=> dADP + CMP (R01548). Catalysed by uridine kinase: 103419429.
- Cytidine => CMP. dGTP + Cytidine <=> dGDP + CMP (R02091). Catalysed by uridine kinase: 103419429.
- Cytidine => CMP. dCTP + Cytidine <=> dCDP + CMP (R02371). Catalysed by uridine kinase: 103419429.
- Cytidine => CMP. dUTP + Cytidine <=> dUDP + CMP (R02372). Catalysed by uridine kinase: 103419429.
- CTP => CDP. CTP + H2O <=> CDP + Orthophosphate (R00569, EC 3.6.1.5). Catalysed by apyrase: 103431911, 103448163, 103451818; apyrase: 103417106, 103428652.
- P1,P4-Bis(5'-uridyl) tetraphosphate => UTP. P1,P4-Bis(5'-uridyl) tetraphosphate + H2O <=> UTP + UMP (R00969, EC 3.6.1.17). Catalysed by bis(5'-nucleosidyl)-tetraphosphatase: 103402591, 114820663.
- 3'-UMP => Uridine. 3'-UMP + H2O <=> Uridine + Orthophosphate (R01877, EC 3.1.3.6). Catalysed by 5'/3'-nucleotidase: 103410284, 103416137, 103453576.
- 3'-CMP => Cytidine. 3'-CMP + H2O <=> Cytidine + Orthophosphate (R02370, EC 3.1.3.6). Catalysed by 5'/3'-nucleotidase: 103410284, 103416137, 103453576.

[Modules complete in this genome]
- Pyrimidine degradation, uracil => beta-alanine, thymine => 3-aminoisobutanoate (M00046)
- Deoxyribonucleotide biosynthesis, ADP/GDP/CDP/UDP => dATP/dGTP/dCTP/dUTP (M00053)
- Pyrimidine deoxyribonucleotide biosynthesis, UDP => dTTP (M00938)
